Organism: Theobroma umbraticum. Proteins placed by automatic annotation (unreviewed entries).

Member: tRNA 4-demethylwyosine synthase (AdoMet-dependent) (EC 4.1.3.44). Genes: LOC110417033 (A0A6J1AD52)
  N(1)-methylguanosine(37) in tRNA(Phe) + pyruvate + S-adenosyl-L-methionine = 4-demethylwyosine(37) in tRNA(Phe) + 5'-deoxyadenosine + L-methionine + CO2 + H2O [RHEA:36347]
Member: tRNA(Phe) 7-[(3-amino-3-carboxypropyl)-4-demethylwyosine(37)-N(4)]-methyltransferase (EC 2.1.1.282); tRNA(Phe) (4-demethylwyosine(37)-C(7)) aminocarboxypropyltransferase (EC 2.5.1.114). Genes: LOC110424645 (A0A6J1B6U5)
  4-demethyl-7-[(3S)-3-amino-3-carboxypropyl]wyosine(37) in tRNA(Phe) + S-adenosyl-L-methionine = 7-[(3S)-3-amino-3-carboxypropyl]wyosine(37) in tRNA(Phe) + S-adenosyl-L-homocysteine + H(+) [RHEA:36635]
  4-demethylwyosine(37) in tRNA(Phe) + S-adenosyl-L-methionine = 4-demethyl-7-[(3S)-3-amino-3-carboxypropyl]wyosine(37) in tRNA(Phe) + S-methyl-5'-thioadenosine + H(+) [RHEA:36355]

Pathway: wybutosine-tRNA(Phe) biosynthesis (trna modification) in Theobroma umbraticum.
